Nitrogen metabolism - Paracoccus aminovorans
KEGG pathway pamn00910
Organism: Paracoccus aminovorans (Prokaryotes > Bacteria > Alphaproteobacteria > Paracoccus)
The steps and any description are KEGG's general ones. This genome's genes are matched to them by orthology.
Class: Metabolism > Energy metabolism

The biological process of the nitrogen cycle is a complex interplay among different microorganisms catalyzing different reactions, where nitrogen is found in various oxidation states ranging from +5 in nitrate to -3 in ammonia. The core nitrogen cycle involves four reduction pathways and two oxidation pathways. Nitrogen fixation is the process of reducing atmospheric molecular nitrogen to ammonia, a biologically useful reduced form incorporated into amino acids and other vital compounds. The ability of fixing atmospheric nitrogen by the nitrogenase enzyme complex is present in restricted prokaryotes (diazotrophs). The other reduction pathways are assimilatory nitrate reduction and dissimilatory nitrate reduction both for conversion to ammonia, and denitrification. Denitrification is a respiration in which nitrate or nitrite is reduced as a terminal electron acceptor under low oxygen or anoxic conditions, producing gaseous nitrogen compounds (N2, NO and N2O) to the atmosphere. The two oxidation pathways are nitrification and anaerobic ammonium oxidation (anammox). Nitrification is the oxidation of ammonia (NH3) with oxygen into nitrite followed by the oxidation of nitrite into nitrate. The first step is performed by ammonia-oxidizing microorganisms (e.g., Nitrosomonas and Nitrosococcus) and the second step by nitrite-oxidizing microorganisms (e.g., Nitrobacter). Anammox is a biochemical process of oxidizing ammonium (NH4+) into dinitrogen gas (N2) using nitrite as an electron acceptor. It occurs in the anammoxosome, a membrane bound compartment inside the cytoplasm, of anammox bacteria (e.g., Planctomycetes).

Denitrification, nitrate => nitrogen (module M00529, complete in this genome):
1) Nitrate <=> Nitrite. Nitrite + Acceptor + H2O <=> Nitrate + Reduced acceptor (R00798, EC 1.7.99.-). Catalysed by nitrate reductase / nitrite oxidoreductase, alpha subunit: narG (pAMV3p0442); nitrate reductase / nitrite oxidoreductase, beta subunit: narH (pAMV3p0443); nitrate reductase gamma subunit: narI (pAMV3p0445).
2) Nitrite => Nitric oxide. Nitric oxide + H2O + Ferricytochrome c <=> Nitrite + Ferrocytochrome c + H+ (R00783, EC 1.7.2.1). Catalysed by nitrite reductase (NO-forming) / hydroxylamine reductase: nirS (pAMV3p0223). Alternatively: Nitric oxide + H2O + Oxidized azurin <=> Nitrite + Reduced azurin + H+ (R00785, EC 1.7.2.1). Catalysed by nitrite reductase (NO-forming) / hydroxylamine reductase: nirS.
3) Nitric oxide => Nitrous oxide. 2 Nitric oxide + 2 Ferrocytochrome c + 2 H+ <=> Nitrous oxide + 2 Ferricytochrome c + H2O (R00294, EC 1.7.2.5). Catalysed by nitric oxide reductase subunit C: norC (pAMV1p0146); nitric oxide reductase subunit B: norB (pAMV1p0147).
4) Nitrous oxide => Nitrogen. Nitrogen + 2 Ferricytochrome c + H2O <=> Nitrous oxide + 2 Ferrocytochrome c + 2 H+ (R02804, EC 1.7.2.4). Catalysed by nitrous-oxide reductase: nosZ (pAMV1p0035).

Further reactions:
- Nitrate => Nitrite. Nitrate + Hydroquinone <=> Nitrite + Quinone + H2O (R09497, EC 1.7.5.1). Catalysed by nitrate reductase / nitrite oxidoreductase, alpha subunit: narG; nitrate reductase / nitrite oxidoreductase, beta subunit: narH; nitrate reductase gamma subunit: narI.
- Hydroxylamine => Ammonia. Ammonia + NAD+ + H2O <=> Hydroxylamine + NADH + H+ (R00143, EC 1.7.99.1). Catalysed by nitrite reductase (NO-forming) / hydroxylamine reductase: nirS.

Other genes on the map:
- narK (pAMV3p0441): nitrite transporter, NarK [K02575]

Compounds on the reference map, across all species:
Oxygen; CO2; Ammonia; L-Glutamate; Formate; L-Glutamine; Nitrite; Carbamoyl phosphate; Hydroxylamine; Nitrate; HCO3-; Formamide; Nitric oxide; Nitrogen; Nitrile; Nitrous oxide; Cyanate; Carbamate; Hydrazine; Nitroalkane

Modules complete in this genome:
- Denitrification, nitrate => nitrogen (M00529)

Related pathways:
- Arginine biosynthesis; Alanine, aspartate and glutamate metabolism; Cyanoamino acid metabolism; Glyoxylate and dicarboxylate metabolism; Methane metabolism; Other carbon fixation pathways
